Organism: Actinidia chinensis
Source: PlantRegMap
Method: promoter scan with the factor's binding motif, no further support

Genes with the motif in their promoter (171):
Achn003221 Achn007301 Achn008651 Achn009401 Achn012821 Achn016681 Achn017791 Achn023011 Achn023291 Achn024261 Achn030161 Achn032861 Achn036011 Achn036881 Achn040431 Achn040921 Achn042781 Achn043951 Achn047171 Achn051491 Achn056521 Achn056771 Achn056781 Achn057911 Achn060731
Achn061391 Achn061751 Achn062281 Achn062991 Achn063881 Achn064061 Achn064611 Achn065011 Achn066351 Achn070061 Achn071951 Achn073911 Achn078151 Achn079711 Achn080621 Achn080981 Achn082541 Achn083021 Achn088581 Achn088691 Achn097601 Achn097641 Achn103001 Achn106551 Achn113371
Achn114141 Achn117161 Achn118341 Achn120981 Achn122591 Achn124331 Achn126791 Achn127921 Achn128631 Achn129741 Achn129831 Achn137081 Achn137801 Achn138471 Achn144971 Achn145461 Achn145511 Achn146271 Achn146761 Achn148851 Achn149341 Achn149831 Achn152731 Achn158631 Achn158881
Achn161381 Achn162181 Achn162241 Achn164391 Achn165851 Achn165911 Achn167311 Achn171091 Achn175911 Achn181181 Achn183091 Achn183211 Achn185141 Achn185431 Achn185601 Achn185821 Achn188401 Achn193111 Achn194641 Achn197181 Achn198001 Achn199581 Achn200771 Achn202231 Achn202681
Achn205161 Achn206901 Achn207321 Achn210011 Achn210111 Achn215721 Achn220221 Achn220731 Achn222381 Achn222821 Achn229651 Achn233671 Achn236101 Achn236321 Achn236561 Achn237891 Achn243101 Achn243931 Achn246091 Achn253791 Achn253941 Achn255371 Achn256641 Achn259971 Achn261171
Achn261631 Achn264351 Achn264391 Achn266411 Achn268291 Achn268651 Achn273881 Achn276531 Achn277161 Achn278861 Achn281511 Achn283591 Achn292021 Achn292941 Achn293401 Achn303251 Achn303961 Achn306401 Achn315111 Achn316781 Achn332141 Achn335241 Achn336791 Achn338901 Achn343971
Achn347621 Achn349491 Achn352771 Achn358421 Achn360291 Achn361661 Achn367791 Achn370431 Achn372601 Achn374071 Achn376471 Achn379521 Achn379741 Achn379991 Achn382191 Achn385251 Achn385821 Achn387611 Achn387621 Achn388171 Achn389411

Regulon: Achn256021 targets
